Phenylacetate degradation in Brevibacterium siliguriense

Class: Aromatic compound metabolism. Proteins placed by automatic annotation (unreviewed entries).

Member: phenylacetate--CoA ligase (EC 6.2.1.30). Genes: SAMN04489752_0398 (A0A1H1MBJ9)
  2-phenylacetate + ATP + CoA = phenylacetyl-CoA + AMP + diphosphate [RHEA:20956]
